Protein export - Segatella hominis
KEGG pathway shoi03060
Organism: Segatella hominis (Prokaryotes > Bacteria > Bacteroidota > Segatella)
Derived from the reference map by orthology, which does not show that the pathway is active here.
Only part of this genome's gene assignments is listed here.
Class: Genetic Information Processing > Folding, sorting and degradation

The protein export is the active transport of proteins from the cytoplasm to the exterior of the cell, or to the periplasmic compartment in Gram-negative bacteria. The sec dependent pathway is the general protein export system that transports newly synthesized proteins into or across the cell membrane. The translocation channel is formed from a conserved trimeric membrane protein complex, called the Sec61/SecY complex. The twin-arginine translocation (Tat) pathway is another protein transport system that transports folded proteins in bacteria, archaea, and chloroplasts. Many Tat systems comprise three functionally different membrane proteins, TatA, TatB, and TatC, but TatA and TatE seem to have overlapping functions, with TatA having by far the more important role.

Genes
secA (KUA50_002095): preprotein translocase subunit SecA [K03070; EC 7.4.2.8]
secE (KUA50_014285): preprotein translocase subunit SecE [K03073]
secG (KUA50_002020): preprotein translocase subunit SecG [K03075]
secY (KUA50_014450): preprotein translocase subunit SecY [K03076]
lepB (KUA50_012330): signal peptidase I [K03100; EC 3.4.21.89]
ffh (KUA50_006600): signal recognition particle subunit SRP54 [K03106; EC 3.6.5.4]
ftsY (KUA50_005220): fused signal recognition particle receptor [K03110]
yajC (KUA50_007130): preprotein translocase subunit YajC [K03210]
yidC (KUA50_003260): YidC/Oxa1 family membrane protein insertase [K03217]
secDF (KUA50_011130): SecD/SecF fusion protein [K12257]
